Organism: Acinetobacter defluvii. Proteins placed by automatic annotation (unreviewed entries).

Sub-pathway: GMP from XMP (L-Gln route)
Step 1 of 1: GMP synthase (glutamine-hydrolyzing) (EC 6.3.5.2). Genes: guaA (DJ533_02980, A0A2S2F9H6)
  XMP + L-glutamine + ATP + H2O = GMP + L-glutamate + AMP + diphosphate + 2 H(+) [RHEA:11680]

Pathway: GMP biosynthesis (purine metabolism) in Acinetobacter defluvii.
